AGORA2 Pseudomonas stutzeri ATCC 17588 LMG 11199: Lysine metabolism
Organism: Pseudomonas stutzeri ATCC 17588 LMG 11199
9 reactions and 8 genes.
Reactions are grouped by the subsystem they have in other AGORA2 strains.

reaction | equation | compartment | EC | gene rule | PMID
4-hydroxy-tetrahydrodipicolinate synthase | L-Aspartate 4-semialdehyde + Pyruvate ⇌ 4-hydroxy-tetrahydrodipicolinate + H2O + H+ | cytoplasm | - | 96563.4.2818.peg | -
4-hydroxy-tetrahydrodipicolinate reductase | 4-hydroxy-tetrahydrodipicolinate + H+ + NADH ⇌ H2O + NAD+ + 2,3,4,5-Tetrahydrodipicolinate | cytoplasm | - | 96563.4.3381.peg | -
2,3,4,5-Tetrahydrodipicolinate conversion to L-2-Amino-6-oxopimelate (spontaneous) | H2O + H+ + 2,3,4,5-Tetrahydrodipicolinate → L-2-Amino-6-oxopimelate | cytoplasm | - | - | -
tetrahydrodipicolinate succinylase | H2O + Succinyl-CoA + 2,3,4,5-Tetrahydrodipicolinate → CoA + N-Succinyl-2-L-amino-6-oxoheptanedioate | cytoplasm | 2.3.1.117 | 96563.4.2869.peg | -
succinyldiaminopimelate transaminase | 2-Oxoglutarate + N-Succinyl-LL-2,6-diaminoheptanedioate ⇌ L-glutamate + N-Succinyl-2-L-amino-6-oxoheptanedioate | cytoplasm | 2.6.1.17 | 96563.4.2864_9.peg | -
N-acetyl-L,L-diaminopimelate deacetylase | H2O + N6-Acetyl-LL-2,6-diaminoheptanedioate ⇌ LL-2,6-Diaminoheptanedioate + Acetate | cytoplasm | 3.5.1.47 | 96563.4.549_17.peg | -
diaminopimelate decarboxylase | meso-2,6-Diaminoheptanedioate + H+ → CO2 + L-lysine | cytoplasm | 4.1.1.20 | 96563.4.1019_22.peg | -
lysine decarboxylase | H+ + L-lysine → 1,5-Diaminopentane + CO2 | cytoplasm | 4.1.1.18 | Psudomonas_stutzeri_ATCC_17588_LMG_11199__.RAST.CDS.3383 | -
succinyl-diaminopimelate desuccinylase | H2O + N-Succinyl-LL-2,6-diaminoheptanedioate → LL-2,6-Diaminoheptanedioate + Succinate | cytoplasm | 3.5.1.18 | 96563.4.2683.peg | -